Vesicle trafficking > post-Golgi trafficking > target membrane fusion > regulation > regulatory ATPase (NSF/SEC18)
Salvia bowleyana, MapMan bin assignment (PLAZA 5.0)

Identifier: 22.3.5.2.4
Parent bin: Vesicle trafficking > post-Golgi trafficking > target membrane fusion > regulation

Genes assigned to this bin (1):
- SalBow7G4564
